L-valine biosynthesis in Sphingomonas aerolata

Class: Amino-acid biosynthesis. Proteins placed by automatic annotation (unreviewed entries).

Sub-pathway: L-valine from pyruvate
Step 1 of 4: acetolactate synthase (EC 2.2.1.6). Genes: C8J24_2241 (A0A2T4YR65), C8J24_2240 (A0A2T4YR66)
  2 pyruvate + H(+) = (2S)-2-acetolactate + CO2 [RHEA:25249]
Step 2 of 4: ketol-acid reductoisomerase (NADP(+)) (EC 1.1.1.86); ketol-acid reductoisomerase [NAD(P)(+)] (EC 1.1.1.383). Genes: ilvC (C8J24_2239, A0A2T4YR62)
  (2R)-2,3-dihydroxy-3-methylbutanoate + NADP(+) = (2S)-2-acetolactate + NADPH + H(+) [RHEA:22068]
  (2R,3R)-2,3-dihydroxy-3-methylpentanoate + NADP(+) = (S)-2-ethyl-2-hydroxy-3-oxobutanoate + NADPH + H(+) [RHEA:13493]
Step 3 of 4: dihydroxy-acid dehydratase (EC 4.2.1.9). Genes: ilvD (C8J24_3119, A0A2T4YNB2)
  (2R)-2,3-dihydroxy-3-methylbutanoate = 3-methyl-2-oxobutanoate + H2O [RHEA:24809]
  (2R,3R)-2,3-dihydroxy-3-methylpentanoate = (S)-3-methyl-2-oxopentanoate + H2O [RHEA:27694]
Step 4 of 4: branched-chain-amino-acid transaminase (EC 2.6.1.42). Genes: C8J24_2696 (A0A2T4YM61)
  L-leucine + 2-oxoglutarate = 4-methyl-2-oxopentanoate + L-glutamate [RHEA:18321]
  L-valine + 2-oxoglutarate = 3-methyl-2-oxobutanoate + L-glutamate [RHEA:24813]
  L-isoleucine + 2-oxoglutarate = (S)-3-methyl-2-oxopentanoate + L-glutamate [RHEA:24801]
